Streptomycin biosynthesis in unclassified Clostridiales 5 (metagenomic species pangenome msp_0597)
Subsystem of Gut microbiome atlas model msp_0597, a genome-scale metabolic model of unclassified Clostridiales 5 (metagenomic species pangenome msp_0597). It holds 4 reactions.
The model file names no subsystems; reactions are grouped by the subsystem or pathway that their identifiers have in BiGG, VMH, KEGG or MetaCyc, so a group may be only a fragment of its pathway.

1. ATP:D-glucose 6-phosphotransferase, EC 2.7.1.1, 2.7.1.2
   ATP + D-Glucose => ADP + D-glucose-6-phosphate  (cytosol)

2. myo-Inositol:NAD+ 2-oxidoreductase, EC 1.1.1.18
   NADH + H+ + 2-Inosose => NAD + L-Inositol  (cytosol)

3. 1D-myo-Inositol 3-phosphate phosphahydrolase, EC 3.1.3.25
   H2O + Inositol 3-phosphate => Phosphate + H+ + L-Inositol  (cytosol)

4. dTTP:alpha-D-glucose-1-phosphate thymidylyltransferase, EC 2.7.7.24, 2.7.7.33
   Glucose-1-phosphate + TTP <=> PPi + dTDPglucose  (cytosol)